LPS core biosynthesis in Flavobacterium terrae

Class: Bacterial outer membrane biogenesis. Proteins placed by automatic annotation (unreviewed entries).

Member: lipid IVA 3-deoxy-D-manno-octulosonic acid transferase (EC 2.4.99.12). Genes: SAMN05444363_1649 (A0A1M6DVC2)
  lipid IVA (E. coli) + CMP-3-deoxy-beta-D-manno-octulosonate = alpha-Kdo-(2->6)-lipid IVA (E. coli) + CMP + H(+) [RHEA:28066]
